Organism: Lactuca sativa
Source: MapMan bin assignment (PLAZA 5.0)

Genes assigned to this bin (1):
- Lsat_1_v5_gn_5_8261

MapMan bin: Lipid metabolism > glycerolipid biosynthesis > phosphatidylcholine > phosphotidyl-base N-methyltransferase
Identifier: 5.2.5.2
Parent bin: Lipid metabolism > glycerolipid biosynthesis > phosphatidylcholine
